A KEGG organism pathway
Organism: Micromonospora carbonacea (Prokaryotes > Bacteria > Actinomycetota > Micromonospora)
Derived from the reference map by orthology, which does not show that the pathway is active here.

Reaction sequence 1 (genes listed for only part of it)
Step 1: Acetyl-CoA <=> Acetoacetyl-CoA. 2 Acetyl-CoA <=> CoA + Acetoacetyl-CoA (R00238, EC 2.3.1.9). Catalysed by acetyl-CoA C-acetyltransferase: HXZ27_00795, HXZ27_05440, HXZ27_12575, HXZ27_25710.
Step 2: Acetoacetyl-CoA + Acetyl-CoA => (S)-3-Hydroxy-3-methylglutaryl-CoA. (S)-3-Hydroxy-3-methylglutaryl-CoA + CoA <=> Acetyl-CoA + H2O + Acetoacetyl-CoA (R01978, EC 2.3.3.10). Catalysed by hydroxymethylglutaryl-CoA synthase: HXZ27_12570.
Step 3: (S)-3-Hydroxy-3-methylglutaryl-CoA => Acetoacetate + Acetyl-CoA. (S)-3-Hydroxy-3-methylglutaryl-CoA <=> Acetyl-CoA + Acetoacetate (R01360, EC 4.1.3.4). Catalysed by hydroxymethylglutaryl-CoA lyase: HXZ27_00200.
Step 4: Acetoacetate <=> (R)-3-Hydroxybutanoate. (R)-3-Hydroxybutanoate + NAD+ <=> Acetoacetate + NADH + H+ (R01361, EC 1.1.1.30). Catalysed by 3-hydroxybutyrate dehydrogenase: HXZ27_20785.
Step 5: From the product of step 3: Acetoacetate => Acetone. Reaction R01366. No gene is listed for this step.

Reaction sequence 2 (genes listed for only part of it)
Step 1: L-Glutamate => 4-Aminobutanoate. Reaction R00261. No gene is listed for this step.
Step 2: 4-Aminobutanoate <=> Succinate semialdehyde. 4-Aminobutanoate + 2-Oxoglutarate <=> Succinate semialdehyde + L-Glutamate (R01648, EC 2.6.1.19). Catalysed by 4-aminobutyrate aminotransferase: HXZ27_21460; 4-aminobutyrate aminotransferase / (S)-3-amino-2-methylpropionate transaminase / 5-aminovalerate transaminase: gabT (HXZ27_05810).
Step 3: Succinate semialdehyde => Succinate. Succinate semialdehyde + NAD+ + H2O <=> Succinate + NADH + H+ (R00713, EC 1.2.1.16). Catalysed by succinate-semialdehyde dehydrogenase / glutarate-semialdehyde dehydrogenase: HXZ27_11290, HXZ27_12300, HXZ27_16530, HXZ27_20940, HXZ27_25760. Alternatively: Succinate semialdehyde + NADP+ + H2O <=> Succinate + NADPH + H+ (R00714, EC 1.2.1.16, 1.2.1.79). Catalysed by succinate-semialdehyde dehydrogenase / glutarate-semialdehyde dehydrogenase: HXZ27_11290, HXZ27_12300, HXZ27_16530, HXZ27_20940, HXZ27_25760.

Further reactions
Acetoacetate => Acetoacetyl-CoA. ATP + Acetoacetate + CoA <=> AMP + Diphosphate + Acetoacetyl-CoA (R01357, EC 6.2.1.16). Catalysed by acetoacetyl-CoA synthetase: HXZ27_05660.
Succinate <=> Fumarate. Quinone + Succinate <=> Hydroquinone + Fumarate (R02164, EC 1.3.5.1). Catalysed by succinate dehydrogenase flavoprotein subunit: HXZ27_11150, HXZ27_26790; succinate dehydrogenase iron-sulfur subunit: HXZ27_11145, HXZ27_26795; succinate dehydrogenase cytochrome b subunit: HXZ27_11155.
Pyruvate => Acetyl-CoA. Acetyl-CoA + Formate <=> CoA + Pyruvate (R00212, EC 2.3.1.54). Catalysed by formate C-acetyltransferase: pflB (HXZ27_20205).
Pyruvate => (S)-2-Acetolactate. (S)-2-Acetolactate + CO2 <=> 2 Pyruvate (R00226, EC 2.2.1.6). Catalysed by acetolactate synthase I/II/III large subunit: HXZ27_07725; acetolactate synthase I/III small subunit: ilvN (HXZ27_07730).
(R)-Acetoin <=> (R,R)-Butane-2,3-diol. (R,R)-Butane-2,3-diol + NAD+ <=> (R)-Acetoin + NADH + H+ (R02946, EC 1.1.1.4). Catalysed by (R,R)-butanediol dehydrogenase / meso-butanediol dehydrogenase / diacetyl reductase: HXZ27_11875.
Diacetyl => (R)-Acetoin. (R)-Acetoin + NAD+ <=> Diacetyl + NADH + H+ (R02855, EC 1.1.1.303). Catalysed by (R,R)-butanediol dehydrogenase / meso-butanediol dehydrogenase / diacetyl reductase: HXZ27_11875.
Pyruvate => Acetyl-CoA. 2 Reduced ferredoxin + Acetyl-CoA + CO2 + 2 H+ <=> 2 Oxidized ferredoxin + Pyruvate + CoA (R01196, EC 1.2.7.11). Catalysed by 2-oxoglutarate/2-oxoacid ferredoxin oxidoreductase subunit alpha: HXZ27_04195; 2-oxoglutarate/2-oxoacid ferredoxin oxidoreductase subunit beta: HXZ27_04190.
Butanal => Butanoyl-CoA. Butanal + CoA + NAD+ <=> Butanoyl-CoA + NADH + H+ (R01172, EC 1.2.1.10). Catalysed by acetaldehyde dehydrogenase / alcohol dehydrogenase: adhE (HXZ27_28880); acetaldehyde dehydrogenase: HXZ27_12175.
Crotonoyl-CoA <=> (S)-3-Hydroxybutanoyl-CoA. (S)-3-Hydroxybutanoyl-CoA <=> Crotonoyl-CoA + H2O (R03026, EC 4.2.1.150, 4.2.1.17). Catalysed by enoyl-CoA hydratase: HXZ27_07410; short-chain-enoyl-CoA hydratase: HXZ27_00930.
(S)-3-Hydroxybutanoyl-CoA <=> Acetoacetyl-CoA. (S)-3-Hydroxybutanoyl-CoA + NADP+ <=> Acetoacetyl-CoA + NADPH + H+ (R01976, EC 1.1.1.157). Catalysed by 3-hydroxybutyryl-CoA dehydrogenase: HXZ27_00925, HXZ27_25745, HXZ27_25810.
Crotonoyl-CoA => Butanoyl-CoA. Butanoyl-CoA + NADP+ <=> Crotonoyl-CoA + NADPH + H+ (R09738, EC 1.3.1.86). Catalysed by crotonyl-CoA reductase: rosM (HXZ27_06160).
2-Hydroxyglutarate <=> 2-Hydroxyglutaryl-CoA. Acetyl-CoA + 2-Hydroxyglutarate <=> Acetate + 2-Hydroxyglutaryl-CoA (R04000, EC 2.8.3.12). Catalysed by glutaconate CoA-transferase, subunit A: HXZ27_16600; glutaconate CoA-transferase, subunit B: HXZ27_16595.
meso-2,3-Butanediol <=> (S)-Acetoin. meso-2,3-Butanediol + NAD+ <=> (S)-Acetoin + NADH + H+ (R10504, EC 1.1.1.-). Catalysed by (R,R)-butanediol dehydrogenase / meso-butanediol dehydrogenase / diacetyl reductase: HXZ27_11875.

Name of this pathway: Butanoate metabolism - Micromonospora carbonacea
KEGG pathway mcab00650
Class: Metabolism > Carbohydrate metabolism
